Organism: Bradyrhizobium daqingense. Proteins placed by automatic annotation (unreviewed entries).

Sub-pathway: glutathione from L-cysteine and L-glutamate
Step 2 of 2: glutathione synthase (EC 6.3.2.3). Genes: gshB (IQ17_02027, A0A562LJ73)
  gamma-L-glutamyl-L-cysteine + glycine + ATP = glutathione + ADP + phosphate + H(+) [RHEA:13557]

Pathway: glutathione biosynthesis (sulfur metabolism) in Bradyrhizobium daqingense.
